# RNA polymerase - Spiroplasma litorale
KEGG pathway sll03020
Organism: Spiroplasma litorale (Prokaryotes > Bacteria > Mycoplasmatota > Spiroplasma)
Genes are placed on KEGG's reference pathway by orthology. The organism may not use every step.
Class: Genetic Information Processing > Transcription

## Genes
  rpoB (SLITO_v1c00390): DNA-directed RNA polymerase subunit beta [K03043; EC 2.7.7.6]
  rpoC (SLITO_v1c00400): DNA-directed RNA polymerase subunit beta' [K03046; EC 2.7.7.6]
  rpoA (SLITO_v1c09760): DNA-directed RNA polymerase subunit alpha [K03040; EC 2.7.7.6]
  rpoE (SLITO_v1c10700): DNA directed RNA polymerase subunit delta [K03048]
